MapMan bin: Secondary metabolism > terpenoids > mevalonate pathway > mevalonate kinase
Species: Solanum lycopersicum
Database: MapMan bin assignment (MapMan store resource 539)
Identifier: 9.1.1.4
Parent bin: Secondary metabolism > terpenoids > mevalonate pathway

Genes assigned to this bin (1):
- LOC101261961 (mevalonate kinase)
